A KEGG organism pathway
Organism: Fluviicola taffensis (Prokaryotes > Bacteria > Bacteroidota > Fluviicola)
Projected from a reference pathway through KEGG orthologs, so not all of it need apply to this organism.

Reactions
Chloroacetaldehyde => Chloroacetic acid. Chloroacetaldehyde + NAD+ + H2O <=> Chloroacetic acid + NADH + H+ (R05286, EC 1.2.1.3). Catalysed by aldehyde dehydrogenase (NAD+): Fluta_1926, Fluta_3088.
trans-3-Chloroallyl aldehyde => trans-3-Chloroacrylic acid. trans-3-Chloroallyl aldehyde + H2O <=> trans-3-Chloroacrylic acid + 2 H+ (R05237, EC 1.2.1.3). Catalysed by aldehyde dehydrogenase (NAD+): Fluta_1926, Fluta_3088.
cis-3-Chloroallyl aldehyde => cis-3-Chloroacrylic acid. cis-3-Chloroallyl aldehyde + H2O <=> cis-3-Chloroacrylic acid + 2 H+ (R05238, EC 1.2.1.3). Catalysed by aldehyde dehydrogenase (NAD+): Fluta_1926, Fluta_3088.

This pathway is Chloroalkane and chloroalkene degradation - Fluviicola taffensis.
KEGG pathway fte00625
Class: Metabolism > Xenobiotics biodegradation and metabolism
